Fatty acids biosynthesis in Burkholderia cepacia ATCC 25416

Genome GCF_003546465.1 (Betaproteobacteria); 15 of 15 orthologous groups present.

- AccA, Acetyl-CoA carboxylase alpha subunit (COG0825; EC 6.4.1.2): DM41_RS01150 (WP_006478433.1, 323 aa)
  hydrogencarbonate + acetyl-CoA + ATP = malonyl-CoA + ADP + phosphate + H(+)
- AccB, Biotin carboxyl carrier protein (COG0511): DM41_RS06110 (WP_021157410.1, 80 aa), DM41_RS10405 (WP_021161889.1, 157 aa), DM41_RS20060 (WP_027792691.1, 1202 aa)
- AccC, Biotin carboxylase (COG0439; EC 6.3.4.14): DM41_RS10400 (WP_021161890.1, 455 aa), DM41_RS20315 (WP_027792737.1, 422 aa), DM41_RS20330 (WP_080981944.1, 409 aa)
  N(6)-biotinyl-L-lysyl-[protein] + hydrogencarbonate + ATP = N(6)-carboxybiotinyl-L-lysyl-[protein] + ADP + phosphate + H(+)
- AccD, Acetyl-CoA carboxylase beta subunit (COG0777; EC 6.4.1.2): DM41_RS14075 (WP_027787895.1, 311 aa), DM41_RS34485 (WP_021158729.1, 290 aa)
  hydrogencarbonate + acetyl-CoA + ATP = malonyl-CoA + ADP + phosphate + H(+)
- FabD, Malonyl CoA-acyl carrier protein transacylase (COG0331; EC 2.3.1.39): DM41_RS13255 (WP_027788010.1, 310 aa), DM41_RS14095 (WP_027787891.1, 310 aa)
  holo-[ACP] + malonyl-CoA = malonyl-[ACP] + CoA
- FabH, 3-oxoacyl-[acyl-carrier-protein] synthase III (COG0332; EC 2.3.1.41;EC 2.3.1.180): DM41_RS13250 (WP_027788011.1, 329 aa), DM41_RS21320 (WP_027792016.1, 326 aa), DM41_RS23520 (WP_027792381.1, 332 aa), DM41_RS23525 (WP_161801381.1, 376 aa), DM41_RS23530 (WP_027792383.1, 295 aa)
  a fatty acyl-[ACP] + malonyl-[ACP] + H(+) = a 3-oxoacyl-[ACP] + holo-[ACP] + CO2; malonyl-[ACP] + acetyl-CoA + H(+) = 3-oxobutanoyl-[ACP] + CO2 + CoA
- FabG, 3-oxoacyl-[acyl-carrier-protein] reductase (COG1028; EC 1.1.1.100): DM41_RS00130 (WP_011548557.1, 254 aa), DM41_RS00855 (WP_011548515.1, 256 aa), DM41_RS01980 (WP_027786923.1, 263 aa), DM41_RS02225 (WP_118984249.1, 262 aa), DM41_RS02585 (WP_027786852.1, 253 aa), DM41_RS02675 (WP_027786835.1, 259 aa), DM41_RS03120 (WP_027786779.1, 246 aa), DM41_RS03325 (WP_027786749.1, 252 aa), DM41_RS03750 (WP_027786690.1, 245 aa), DM41_RS03775 (WP_027786685.1, 257 aa), DM41_RS04120 (WP_027789284.1, 252 aa), DM41_RS04360 (WP_027789248.1, 258 aa), DM41_RS05150 (WP_021160651.1, 238 aa), DM41_RS05215 (WP_027789117.1, 247 aa), DM41_RS09410 (WP_027788551.1, 258 aa), DM41_RS10480 (WP_027788416.1, 259 aa), DM41_RS10500 (WP_027788412.1, 268 aa), DM41_RS10600 (WP_027788397.1, 257 aa), DM41_RS13260 (WP_006476504.1, 249 aa), DM41_RS14970 (WP_021162382.1, 248 aa), DM41_RS15205 (WP_011351770.1, 260 aa), DM41_RS17385 (WP_027787359.1, 235 aa), DM41_RS18025 (WP_006491801.1, 246 aa), DM41_RS18305 (WP_027787216.1, 258 aa), DM41_RS19395 (WP_027792588.1, 260 aa), DM41_RS19760 (WP_027792653.1, 248 aa), DM41_RS20125 (WP_027792703.1, 249 aa), DM41_RS20165 (WP_027792710.1, 262 aa), DM41_RS20500 (WP_027792770.1, 248 aa), DM41_RS21450 (WP_027792038.1, 249 aa), DM41_RS21635 (WP_027792066.1, 202 aa), DM41_RS22635 (WP_027792242.1, 255 aa), DM41_RS22735 (WP_027792256.1, 236 aa), DM41_RS23075 (WP_027792306.1, 248 aa), DM41_RS23410 (WP_027792362.1, 263 aa), DM41_RS23415 (WP_027792363.1, 254 aa), DM41_RS23455 (WP_027792369.1, 249 aa), DM41_RS24570 (WP_027792561.1, 258 aa), DM41_RS25875 (WP_027789691.1, 258 aa), DM41_RS25890 (WP_027789694.1, 254 aa), DM41_RS27555 (WP_027789980.1, 273 aa), DM41_RS27975 (WP_027790056.1, 252 aa), DM41_RS27980 (WP_027790057.1, 254 aa), DM41_RS28290 (WP_027790099.1, 267 aa), DM41_RS28390 (WP_027790116.1, 240 aa), DM41_RS28800 (WP_048021178.1, 261 aa), DM41_RS29325 (WP_027790274.1, 254 aa), DM41_RS31950 (WP_027790713.1, 234 aa), DM41_RS32215 (WP_027790762.1, 239 aa), DM41_RS32575 (WP_027790827.1, 247 aa), DM41_RS33655 (WP_027791012.1, 262 aa), DM41_RS34780 (WP_027791187.1, 238 aa), DM41_RS36160 (WP_027791426.1, 254 aa), DM41_RS36415 (WP_027791472.1, 249 aa), DM41_RS36455 (WP_027791480.1, 264 aa), DM41_RS36765 (WP_027791533.1, 268 aa), DM41_RS37315 (WP_034196049.1, 180 aa), DM41_RS37540 (WP_027791662.1, 285 aa), DM41_RS37545 (WP_027791663.1, 252 aa), DM41_RS37550 (WP_027791664.1, 278 aa), DM41_RS37570 (WP_027791667.1, 258 aa), DM41_RS37575 (WP_027791668.1, 251 aa), DM41_RS37580 (WP_027791669.1, 288 aa), DM41_RS37770 (WP_027791706.1, 262 aa), DM41_RS37780 (WP_027791708.1, 259 aa), DM41_RS37870 (WP_027791723.1, 266 aa), DM41_RS37885 (WP_027791726.1, 292 aa), DM41_RS38120 (WP_027791762.1, 257 aa), DM41_RS39545 (WP_027789378.1, 265 aa), DM41_RS39565 (WP_027789381.1, 256 aa), DM41_RS39825 (WP_027789415.1, 251 aa), DM41_RS39875 (WP_027789425.1, 253 aa), DM41_RS40090 (WP_027789467.1, 263 aa), DM41_RS40175 (WP_027789483.1, 237 aa), DM41_RS40195 (WP_027789487.1, 269 aa), DM41_RS40275 (WP_027789499.1, 252 aa)
  a (3R)-hydroxyacyl-[ACP] + NADP(+) = a 3-oxoacyl-[ACP] + NADPH + H(+)
- FabA, 3-hydroxymyristoyl/3-hydroxydecanoyl-[acyl carrier protein] dehydratase (COG0764; EC 4.2.1.59): DM41_RS05165 (WP_027789127.1, 575 aa), DM41_RS19205 (WP_021159112.1, 155 aa)
  a (3R)-hydroxyacyl-[ACP] = a (2E)-enoyl-[ACP] + H2O
- FabI, Enoyl-[acyl-carrier-protein] reductase (COG0623; EC 1.3.1.9): DM41_RS31960 (WP_027790715.1, 259 aa)
  a 2,3-saturated acyl-[ACP] + NAD(+) = a (2E)-enoyl-[ACP] + NADH + H(+)
- FabB, 3-oxoacyl-[acyl-carrier-protein] synthase (COG0304; EC 2.3.1.41): DM41_RS05190 (WP_027789122.1, 403 aa), DM41_RS13270 (WP_021159697.1, 410 aa), DM41_RS31890 (WP_027790701.1, 429 aa)
  a fatty acyl-[ACP] + malonyl-[ACP] + H(+) = a 3-oxoacyl-[ACP] + holo-[ACP] + CO2
- PaaJ, Acetyl-CoA acetyltransferase (COG0183; EC 2.3.1.9): DM41_RS04945 (WP_027789158.1, 399 aa), DM41_RS05220 (WP_027789116.1, 393 aa), DM41_RS10045 (WP_027788464.1, 400 aa), DM41_RS18030 (WP_027787251.1, 393 aa), DM41_RS18620 (WP_027787172.1, 392 aa), DM41_RS22640 (WP_027792243.1, 396 aa), DM41_RS22810 (WP_027792268.1, 386 aa), DM41_RS23495 (WP_027792376.1, 397 aa), DM41_RS28680 (WP_027790164.1, 413 aa), DM41_RS30400 (WP_027790454.1, 400 aa), DM41_RS37860 (WP_027791721.1, 401 aa), DM41_RS37890 (WP_027791727.1, 383 aa)
  2 acetyl-CoA = acetoacetyl-CoA + CoA
- FadB, 3-hydroxyacyl-CoA dehydrogenase (COG1250; EC 1.1.1.35): DM41_RS04950 (WP_021158421.1, 811 aa), DM41_RS05800 (WP_027789036.1, 710 aa), DM41_RS14040 (WP_027787901.1, 305 aa), DM41_RS18630 (WP_027787170.1, 694 aa), DM41_RS23500 (WP_027792377.1, 284 aa), DM41_RS25925 (WP_027789700.1, 321 aa), DM41_RS32655 (WP_027790842.1, 336 aa), DM41_RS38540 (WP_027791835.1, 518 aa)
  a (3S)-3-hydroxyacyl-CoA + NAD(+) = a 3-oxoacyl-CoA + NADH + H(+)
- CaiD, Enoyl-CoA hydratase/carnithine racemase (COG1024; EC 4.2.1.17;EC 4.2.1.149): DM41_RS00925 (WP_011548529.1, 262 aa), DM41_RS00940 (WP_011548532.1, 254 aa), DM41_RS02335 (WP_027786878.1, 263 aa), DM41_RS04940 (WP_027789159.1, 255 aa), DM41_RS04950 (WP_021158421.1, 811 aa), DM41_RS05800 (WP_027789036.1, 710 aa), DM41_RS05965 (WP_027789013.1, 275 aa), DM41_RS10040 (WP_021156977.1, 263 aa), DM41_RS10055 (WP_027788461.1, 258 aa), DM41_RS12255 (WP_027788147.1, 269 aa), DM41_RS15745 (WP_027787632.1, 386 aa), DM41_RS18630 (WP_027787170.1, 694 aa), DM41_RS25380 (WP_027789612.1, 379 aa), DM41_RS25385 (WP_027789613.1, 263 aa), DM41_RS29185 (WP_021163522.1, 275 aa), DM41_RS29785 (WP_027790345.1, 266 aa), DM41_RS29795 (WP_027790347.1, 260 aa), DM41_RS31170 (WP_027790578.1, 261 aa), DM41_RS32295 (WP_021161677.1, 287 aa), DM41_RS35295 (WP_027791277.1, 264 aa), DM41_RS37905 (WP_034196055.1, 271 aa), DM41_RS37915 (WP_027791732.1, 306 aa), DM41_RS38530 (WP_027791833.1, 266 aa)
  (1) a 4-saturated-(3S)-3-hydroxyacyl-CoA = a (3E)-enoyl-CoA + H2O. (2) a (3S)-3-hydroxyacyl-CoA = a (2E)-enoyl-CoA + H2O; (R)-carnitinyl-CoA = crotonobetainyl-CoA + H2O
- CaiA, Acyl-CoA dehydrogenase (COG1960; EC 1.3.99.-): DM41_RS01860 (WP_027786945.1, 583 aa), DM41_RS02355 (WP_027786874.1, 377 aa), DM41_RS02360 (WP_027786873.1, 398 aa), DM41_RS04955 (WP_021158420.1, 595 aa), DM41_RS05790 (WP_027789038.1, 378 aa), DM41_RS05795 (WP_027789037.1, 402 aa), DM41_RS08220 (WP_027788699.1, 550 aa), DM41_RS11585 (WP_021157157.1, 395 aa), DM41_RS12950 (WP_027788050.1, 596 aa), DM41_RS14450 (WP_027787842.1, 609 aa), DM41_RS17035 (WP_021160073.1, 388 aa), DM41_RS17470 (WP_027787349.1, 379 aa), DM41_RS19450 (WP_027792598.1, 405 aa), DM41_RS21340 (WP_027792020.1, 616 aa), DM41_RS21720 (WP_034196241.1, 412 aa), DM41_RS21725 (WP_027792083.1, 419 aa), DM41_RS22260 (WP_034196243.1, 409 aa), DM41_RS22275 (WP_226153237.1, 448 aa), DM41_RS22960 (WP_027792287.1, 383 aa), DM41_RS23485 (WP_027792374.1, 596 aa), DM41_RS23510 (WP_027792379.1, 1275 aa), DM41_RS25405 (WP_027789617.1, 377 aa), DM41_RS27970 (WP_027790055.1, 414 aa), DM41_RS28665 (WP_027790161.1, 429 aa), DM41_RS29200 (WP_027790250.1, 583 aa), DM41_RS29770 (WP_027790342.1, 384 aa), DM41_RS30605 (WP_027790487.1, 403 aa), DM41_RS31160 (WP_021163017.1, 393 aa), DM41_RS32595 (WP_027790830.1, 397 aa), DM41_RS34730 (WP_027791178.1, 359 aa), DM41_RS36085 (WP_027791415.1, 398 aa), DM41_RS36335 (WP_027791456.1, 452 aa), DM41_RS37875 (WP_027791724.1, 400 aa), DM41_RS37880 (WP_027791725.1, 443 aa), DM41_RS37895 (WP_027791728.1, 356 aa), DM41_RS37900 (WP_027791729.1, 389 aa), DM41_RS38145 (WP_027791766.1, 397 aa)
- AcpP, Acyl carrier protein (COG0236): DM41_RS05155 (WP_027789129.1, 86 aa), DM41_RS11400 (WP_027788282.1, 2544 aa), DM41_RS23510 (WP_027792379.1, 1275 aa), DM41_RS31765 (WP_051363311.1, 101 aa), DM41_RS36090 (WP_006490451.1, 83 aa)
